Propanoate degradation in Marinobacterium stanieri

Class: Organic acid metabolism. Proteins placed by automatic annotation (unreviewed entries).

Member: aconitate hydratase (EC 4.2.1.3); 2-methylisocitrate dehydratase (EC 4.2.1.99). Genes: SAMN05421647_10230 (A0A1N6PTM6)
  citrate = D-threo-isocitrate [RHEA:10336]
  (2S,3R)-3-hydroxybutane-1,2,3-tricarboxylate = 2-methyl-cis-aconitate + H2O [RHEA:17941]
Member: methylisocitrate lyase (EC 4.1.3.30). Genes: prpB (SAMN05421647_103322, A0A1N6RGJ1)
  (2S,3R)-3-hydroxybutane-1,2,3-tricarboxylate = pyruvate + succinate [RHEA:16809]
